# Protein modification > acetylation > NatB N-terminal acetylase complex

Organism: Elaeis guineensis
Source: MapMan bin assignment (PLAZA 5.0)

Protein modification > acetylation > NatB N-terminal acetylase complex > auxiliary component NAA25 (3):
p5.00_sc00007_p0043, p5.00_sc00007_p0044, p5.00_sc00033_p0087

Identifier: 18.2.2
Parent bin: Protein modification > acetylation
Child terms with annotated genes: Protein modification > acetylation > NatB N-terminal acetylase complex > auxiliary component NAA25 (3)
